MapMan bin: Protein biosynthesis > translation initiation > Pre-Initiation Complex (PIC) module > eIF2 Met-tRNA binding factor activity > eIF2B GDP recycling complex > component eIF2B-alpha
Species: Cucumis sativus
Database: MapMan bin assignment (MapMan store resource 536)
Identifier: 17.3.1.2.4.1
Parent bin: Protein biosynthesis > translation initiation > Pre-Initiation Complex (PIC) module > eIF2 Met-tRNA binding factor activity > eIF2B GDP recycling complex

Genes assigned to this bin (1):
- csav3_7g033970
